Coenzyme metabolism > iron-sulfur cluster assembly machinery > plastidial SUF system > assembly phase > SUF-BCD scaffold complex > component SUF-D
Tripterygium wilfordii, MapMan bin assignment (PLAZA 5.0)

Identifier: 7.11.1.1.1.3
Parent bin: Coenzyme metabolism > iron-sulfur cluster assembly machinery > plastidial SUF system > assembly phase > SUF-BCD scaffold complex

Genes assigned to this bin (2):
- TWI60G1370
- TWI81G0082
